Cell wall organisation > hemicellulose > arabinogalactan
Spirodela polyrhiza, MapMan bin assignment (MapMan store resource 545)

Identifier: 21.2.5
Parent bin: Cell wall organisation > hemicellulose
Child terms with annotated genes: Cell wall organisation > hemicellulose > arabinogalactan > biosynthesis (11); Cell wall organisation > hemicellulose > arabinogalactan > modification (1)

Cell wall organisation > hemicellulose > arabinogalactan > biosynthesis (11):
spipo0g0005700, spipo13g0033900, spipo14g0011600, spipo14g0048700, spipo15g0023400, spipo17g0032800, spipo18g0012500, spipo20g0018500, spipo4g0008000, spipo7g0020800, spipo9g0009800

Cell wall organisation > hemicellulose > arabinogalactan > modification (1):
spipo24g0005600
